Caprolactam degradation - Streptomyces drozdowiczii
KEGG pathway sdrz00930
Organism: Streptomyces drozdowiczii (Prokaryotes > Bacteria > Actinomycetota > Streptomyces)
Derived from the reference map by orthology, which does not show that the pathway is active here.
Class: Metabolism > Xenobiotics biodegradation and metabolism

Reactions:
  Adipate semialdehyde => Adipate. Adipate semialdehyde + NADP+ + H2O <=> Adipate + NADPH + H+ (R05099, EC 1.2.1.4). Catalysed by NADP-dependent aldehyde dehydrogenase: NEH16_24745.
  5-Carboxy-2-pentenoyl-CoA => (3S)-3-Hydroxyadipyl-CoA. 5-Carboxy-2-pentenoyl-CoA + H2O <=> (3S)-3-Hydroxyadipyl-CoA (R06942, EC 4.2.1.17). Catalysed by enoyl-CoA hydratase: NEH16_09250; 3-hydroxyacyl-CoA dehydrogenase / enoyl-CoA hydratase / 3-hydroxybutyryl-CoA epimerase: NEH16_03520.
  (3S)-3-Hydroxyadipyl-CoA => 3-Oxoadipyl-CoA. (3S)-3-Hydroxyadipyl-CoA + NAD+ <=> 3-Oxoadipyl-CoA + NADH + H+ (R06941, EC 1.1.1.35). Catalysed by 3-hydroxyacyl-CoA dehydrogenase / enoyl-CoA hydratase / 3-hydroxybutyryl-CoA epimerase: NEH16_03520.
